Nutrient uptake > nitrogen assimilation > glutamate deamination
Arabidopsis thaliana, MapMan bin assignment (MapMan store resource 532)

Identifier: 25.1.5
Parent bin: Nutrient uptake > nitrogen assimilation
Child terms with annotated genes: Nutrient uptake > nitrogen assimilation > glutamate deamination > glutamate dehydrogenase (4)

Nutrient uptake > nitrogen assimilation > glutamate deamination > glutamate dehydrogenase (4):
AT1G51720, GDH1, GDH2, GDH3
